AGORA2 Prevotella intermedia 17: genome-scale metabolic model of Prevotella intermedia 17 (version 2.01)
AGORA2 reconstructs the metabolism of human-associated microbes: drafts from KBase/ModelSEED refined with the DEMETER pipeline (Heinken et al. 2023, PMID 36658342).

The model has 1109 reactions, 1049 metabolites and 482 genes. Metabolites by compartment: cytoplasm 819, extracellular 115, periplasm 115.
Reactions are grouped by the subsystem they have in other AGORA2 strains.

Subsystems (reactions, genes):
- Transport, periplasmatic: 221, 0
- Exchange/demand reaction: 126, 106
- Fatty acid synthesis: 110, 7
- Glycerophospholipid metabolism: 90, 11
- Nucleotide interconversion: 54, 28
- Folate metabolism: 32, 24
- Lipopolysaccharide biosynthesis: 30, 11
- Cell wall biosynthesis: 28, 16
- Glycolysis/gluconeogenesis: 22, 24
- Ubiquinone and other terpenoid-quinone biosynthesis: 20, 10
- Peptide metabolism: 18, 3
- NAD metabolism: 18, 17
- Terpenoid backbone biosynthesis: 15, 10
- Citric acid cycle: 14, 21
- Arginine and proline metabolism: 13, 8
- Starch and sucrose metabolism: 13, 5
- Glycine, serine, alanine, and threonine metabolism: 13, 17
- Vitamin B2 metabolism: 13, 14
- Pyrimidine synthesis: 12, 16
- Pyrimidine catabolism: 12, 10
- CoA synthesis: 11, 9
- Purine catabolism: 11, 11
- Purine synthesis: 11, 9
- Fructose and mannose metabolism: 11, 13
- Vitamin B12 metabolism: 10, 9
- Respiration: 10, 3
- Pentose phosphate pathway: 10, 11
- Glutamate metabolism: 9, 6
- Aminosugar metabolism: 9, 9
- Thiamine metabolism: 9, 14
- Propanoate metabolism: 8, 9
- Methionine and cysteine metabolism: 8, 6
- Phenylalanine metabolism: 8, 8
- Valine, leucine, and isoleucine metabolism: 8, 2
- Pyruvate metabolism: 7, 9
- Pentose and glucuronate interconversions: 6, 6
- Vitamin B6 metabolism: 6, 7
- Tryptophan metabolism: 6, 4
- Galactose metabolism: 6, 5
- Lysine metabolism: 5, 4
- Alanine and aspartate metabolism: 5, 5
- Histidine metabolism: 5, 4
- Nucleotide salvage pathway: 4, 3
- Cholesterol metabolism: 4, 3
- Heme synthesis: 4, 0
- Plant polysaccharide degradation: 4, 2
- Fatty acid oxidation: 3, 4
- Drug metabolism: 3, 2
- Urea cycle: 3, 1
- Ascorbate and aldarate metabolism: 2, 3
- Aminobenzoate degradation: 2, 2
- Beta-alanine metabolism: 2, 2
- Glutathione metabolism: 2, 4
- Biotin metabolism: 2, 2
- Transport, extracellular: 2, 0
- Nucleotide sugar metabolism: 2, 3
- tRNA Charging: 2, 1
- Glyoxylate and dicarboxylate metabolism: 2, 4
- Others: 2, 2
- Butanoate metabolism: 1, 1
- C5-branched dibasic acid metabolism: 1, 0
- Tetrahydrobiopterin metabolism: 1, 1
- Squalene and cholesterol synthesis: 1, 1
- Inositol phosphate metabolism: 1, 1
- Oxidative phosphorylation: 1, 0
- ROS detoxification: 1, 2
- Zeatin biosynthesis: 1, 1
- Sulfur metabolism: 1, 1
- Unassigned: 1, 1
- Reactions with no subsystem: 1, 0

Biomass reaction biomass296: 0.0030965 10-Formyltetrahydrofolate + 0.0030965 2-Demethylmenaquinone 8 + 0.0030965 5-Methyltetrahydrofolate + 0.0030965 acyl carrier protein + 0.025011 Peptidoglycan polymer (n subunits) + 0.0030965 Adenosylcobalamin + 0.42793 L-alanine + 0.0030965 S-Adenosyl-L-methionine + 0.2467 L-arginine + 0.20083 L-asparagine + 0.20083 L-aspartate + 40.1102 ATP + 0.0030965 calcium(2+) + 0.0030965 Chloride + 0.010648 cardiolipin (tetraoctadecanoyl, n-C18:0) + 0.010648 cardiolipin (14-methyl-hexadecanoyl, anteiso-C17) + 0.010648 cardiolipin (15-methyl-hexadecanoyl, iso-C17) + 0.0030965 Coenzyme A + 0.0030965 Co2+ + 0.025011 core oligosaccharide lipid A + 0.084104 CTP + 0.0030965 Cu2+ + 0.076146 L-cysteine + 0.018112 dATP + 0.013932 dCTP + 0.013932 dGTP + DNA replication + 0.02504 dTDP-L-rhamnose + 0.018112 dTTP + 0.0030965 Flavin adenine dinucleotide oxidized + 0.0030965 Fe2+ + 0.0030965 Fe3+ + 0.21909 L-glutamine + 0.21909 L-glutamate + 0.50987 Glycine + 0.0030965 Reduced glutathione + 0.13541 GTP + 35.5403 Water + 0.079264 L-histidine + 0.2418 L-isoleucine + 0.0030965 potassium + 0.02504 KDO(2)-lipid IV(A) with laurate + 0.37539 L-leucine + 0.28544 L-lysine + 0.1278 L-methionine + 0.0030965 magnesium + 0.0030965 Mn2+ + 0.0030965 Menaquinone 8 + 0.0030965 Nicotinamide adenine dinucleotide + 0.0030965 Nicotinamide adenine dinucleotide phosphate + 0.010648 phosphatidylethanolamine (dioctadecanoyl, n-C18:0) + 0.010648 Phosphatidylethanolamine (14-methyl-hexadecanoyl, anteiso-C17) + 0.010648 Phosphatidylethanolamine (15-methyl-hexadecanoyl, iso-C17) + 0.010648 Phosphatidylglycerol (dioctadecanoyl, n-C18:0) + 0.010648 Phosphatidylglycerol (14-methyl-hexadecanoyl, anteiso-C17) + 0.010648 Phosphatidylglycerol (15-methyl-hexadecanoyl, iso-C17) + 0.15452 L-phenylalanine + 0.0030965 Protoheme + 0.18435 L-proline + Protein biosynthesis + 0.0030965 Putrescine + 0.0030965 Pyridoxal 5-phosphate + 0.0030965 Ubiquinone-8 + 0.0030965 Riboflavin + RNA transcription + 0.17946 L-serine + 0.0030965 Siroheme + 0.0030965 sulfate + 0.0030965 Spermidine + 0.0030965 5,6,7,8-Tetrahydrofolate + 0.0030965 Thiamine diphosphate + 0.21107 L-threonine + 0.047202 L-tryptophan + 0.12068 L-tyrosine + 0.025011 Undecaprenyl diphosphate + 0.090832 UTP + 0.35223 L-valine + 0.0030965 Zinc => 0.025011 Peptidoglycan polymer (n-1 subunits) + 40 ADP + 0.0030965 apoprotein + Produced biomass + 0.0030965 Cobinamide + 0.0030965 5,6-Dimethylbenzimidazole + 40 proton + 39.9969 hydrogenphosphate + 0.48461 Diphosphate